Protein biosynthesis > ribosome biogenesis > large ribosomal subunit (LSU) > LSU processome > pre-60S ribosomal subunit nuclear assembly > assembly factor (EBP2)
Davidia involucrata, MapMan bin assignment (PLAZA 5.0)

Identifier: 17.1.2.2.1.5
Parent bin: Protein biosynthesis > ribosome biogenesis > large ribosomal subunit (LSU) > LSU processome > pre-60S ribosomal subunit nuclear assembly

Genes assigned to this bin (3):
- Dinv22984
- Dinv22928
- Dinv10307
